# Aradu.QNE8S targets

Organism: Arachis duranensis
Source: PlantRegMap
Method: promoter motif matches that lie in conserved elements or pass the FunTFBS conservation filter

Targets with a functional binding site (FunTFBS) (7):
Aradu.25598, Aradu.4FA9C, Aradu.6G4DC, Aradu.E1ZU5, Aradu.JTI8T, Aradu.N132V, Aradu.WX32R

Targets with a motif in a conserved element (34):
Aradu.NPJ8K, Aradu.I113R, Aradu.R0CN0, Aradu.LXV06, Aradu.Y48ZX, Aradu.3IT1U, Aradu.UD5RI, Aradu.B34Y9, Aradu.95YUK, Aradu.33RJC, Aradu.P4XPV, Aradu.C8SSW, Aradu.4Z65S, Aradu.XCN48, Aradu.IJ0H9, Aradu.98TW3, Aradu.ENW92, Aradu.5TU8P, Aradu.32S5E, Aradu.475J2, Aradu.H926S, Aradu.9J7QT, Aradu.IME4T, Aradu.BI9F2, Aradu.096RP,
Aradu.95EP3, Aradu.CSH6U, Aradu.IF9NE, Aradu.00KTA, Aradu.N51Z3, Aradu.L9LFT, Aradu.DN2D2, Aradu.V9MVJ, Aradu.5FW8E
